Organism: Oryza brachyantha
Source: MapMan bin assignment (PLAZA 5.0)

Genes assigned to this bin (1):
- LOC102703196 (probable ubiquitin conjugation factor E4)

MapMan bin: Protein homeostasis > ubiquitin-proteasome system > membrane-associated protein degradation > ER-associated protein degradation (ERAD) > substrate processing > E4 multiubiquitination enzyme (UFD2)
Identifier: 19.2.4.2.3.1
Parent bin: Protein homeostasis > ubiquitin-proteasome system > membrane-associated protein degradation > ER-associated protein degradation (ERAD) > substrate processing
